Organism: Salvia bowleyana
Source: MapMan bin assignment (PLAZA 5.0)

Genes assigned to this bin (1):
- SalBow5G5086

MapMan bin: Protein translocation > mitochondrion > outer mitochondrion membrane TOM translocation system > component Tom5
Identifier: 23.2.1.1
Parent bin: Protein translocation > mitochondrion > outer mitochondrion membrane TOM translocation system
